Secondary metabolism > phenolics > flavonoid biosynthesis > flavonol glycosides
Brachypodium distachyon, MapMan bin assignment (PLAZA 5.0)

Identifier: 9.2.2.7
Parent bin: Secondary metabolism > phenolics > flavonoid biosynthesis
Child terms with annotated genes: Secondary metabolism > phenolics > flavonoid biosynthesis > flavonol glycosides > flavonol-3-O-rhamnosyltransferase (1); Secondary metabolism > phenolics > flavonoid biosynthesis > flavonol glycosides > flavonol-3-O-glycoside rhamnosyltransferase (5)

Secondary metabolism > phenolics > flavonoid biosynthesis > flavonol glycosides > flavonol-3-O-rhamnosyltransferase (1):
- LOC100841090 (anthocyanidin 3-O-glucosyltransferase)

Secondary metabolism > phenolics > flavonoid biosynthesis > flavonol glycosides > flavonol-3-O-glycoside rhamnosyltransferase (5):
- LOC100825948 (UDP-glycosyltransferase 89B1)
- LOC100845203 (UDP-glycosyltransferase 89B1)
- LOC100832514 (UDP-glycosyltransferase 89B1)
- Bradi2g10570
- LOC100821784 (UDP-glycosyltransferase 89B1)
